Organism: Spiribacter salilacus. Proteins placed by automatic annotation (unreviewed entries).

Other members. Genes: efp (GH984_08475, A0A6N7QTK5)

Pathway: polypeptide chain elongation (protein biosynthesis) in Spiribacter salilacus.
